Organism: Chryseobacterium defluvii. Proteins placed by automatic annotation (unreviewed entries).

Sub-pathway: FAD from FMN
Step 1 of 1: FAD synthase (EC 2.7.7.2); riboflavin kinase (EC 2.7.1.26). Genes: BCF58_1364 (A0A495SS03), HNP38_000831 (A0A840K8F0)
  FMN + ATP + H(+) = FAD + diphosphate [RHEA:17237]
  riboflavin + ATP = FMN + ADP + H(+) [RHEA:14357]

Pathway: FAD biosynthesis (cofactor biosynthesis) in Chryseobacterium defluvii.
